Bifidobacterium breve 689b: enzymatic reactions outside pathways, EC 1.1

Source: Bifidobacterium_breve_689b_PGDB

Reactions:
- a uridine in tRNA + NADPH + H+ => a 5,6-dihydrouridine in tRNA + NADP+ (EC 1.1.1; RXN0-1281)
   enzyme: putative tRNA-dihydrouridine synthase, encoded by dus (KFKCNJGC_01358)
- formate + a ribonucleoside triphosphate + H+ => a 2'-deoxyribonucleoside 5'-triphosphate + CO2 + H2O (EC 1.1.98.6; RIBONUCLEOSIDE-TRIP-REDUCT-RXN)
   enzyme: Anaerobic ribonucleoside-triphosphate reductase, encoded by nrdD (KFKCNJGC_01500)
- 2-keto-D-gluconate + NADP+ <=> H+ + NADPH + 2,5-didehydro-D-gluconate (EC 1.1.1.274; 1.1.1.274-RXN)
   enzyme: 2,5-diketo-D-gluconic acid reductase B, encoded by dkgB (KFKCNJGC_01545)
- D-ribulose 5-phosphate + NADPH + H+ => D-ribitol 5-phosphate + NADP+ (EC 1.1.1.405; RIBITOL-5-PHOSPHATE-2-DEHYDROGENASE-RXN)
   enzyme: Bifunctional ribulose 5-phosphate reductase/CDP-ribitol pyrophosphorylase Bcs1, encoded by bcs1 (KFKCNJGC_01765)
- levodione + NADH + H+ => (4R,6R)-actinol + NAD+ (EC 1.1.1; RXN-19806)
   enzyme: Levodione reductase, encoded by lvr_1 (KFKCNJGC_01016), lvr_2 (KFKCNJGC_01810)
- 3-[(3'-methylsulfanyl)propyl]malate + NAD+ => 6-(methylsulfanyl)-2-oxohexanoate + CO2 + NADH (EC 1.1.1.85; RXNQT-4165)
   enzyme: 3-isopropylmalate dehydrogenase, encoded by leuB (KFKCNJGC_00471)
- 3-[(4'-methylsulfanyl)butyl]malate + NAD+ => 7-(methylsulfanyl)-2-oxoheptanoate + CO2 + NADH (EC 1.1.1.85; RXNQT-4168)
   enzyme: 3-isopropylmalate dehydrogenase, encoded by leuB (KFKCNJGC_00471)
- 3-[(5'-methylsulfanyl)pentyl]malate + NAD+ => 8-(methylsulfanyl)-2-oxooctanoate + CO2 + NADH (EC 1.1.1.85; RXNQT-4171)
   enzyme: 3-isopropylmalate dehydrogenase, encoded by leuB (KFKCNJGC_00471)
- (R)-propane-1,2-diol + NAD+ <=> (R)-lactaldehyde + NADH + H+ (EC 1.1.1.77; RXN-8641)
   enzyme: Lactaldehyde reductase, encoded by fucO (KFKCNJGC_01566)
- 3-[(6'-methylsulfanyl)hexyl]malate + NAD+ => 9-(methylsulfanyl)-2-oxononanoate + CO2 + NADH (EC 1.1.1.85; RXNQT-4174)
   enzyme: 3-isopropylmalate dehydrogenase, encoded by leuB (KFKCNJGC_00471)
- 3-[(7'-methylsulfanyl)heptyl]malate + NAD+ => 10-(methylsulfanyl)-2-oxodecanoate + CO2 + NADH (EC 1.1.1.85; RXNQT-4178)
   enzyme: 3-isopropylmalate dehydrogenase, encoded by leuB (KFKCNJGC_00471)
- (2R,3S)-3-isopropylmalate + NAD+ => 4-methyl-2-oxopentanoate + CO2 + NADH (EC 1.1.1.85; RXN-13158)
   enzyme: 3-isopropylmalate dehydrogenase, encoded by leuB (KFKCNJGC_00471)
- 3-ethylmalate + NAD+ => 2-oxovalerate + CO2 + NADH (EC 1.1.1.85; RXN-14986)
   enzyme: 3-isopropylmalate dehydrogenase, encoded by leuB (KFKCNJGC_00471)
- benzyl alcohol + NADP+ <=> benzaldehyde + NADPH + H+ (EC 1.1.1.95; RXN-22623)
   enzyme: D-3-phosphoglycerate dehydrogenase, encoded by serA (KFKCNJGC_01320)
- 3-(imidazol-5-yl)lactate + NAD+ <=> 3-(imidazol-5-yl)pyruvate + NADH + H+ (EC 1.1.1.27; RXN-7572)
   enzyme: L-lactate dehydrogenase 2, encoded by ldh2 (KFKCNJGC_01325), ldhB (KFKCNJGC_01029)
- histidinol + 2 NAD+ + H2O => L-histidine + 2 NADH + 3 H+ (EC 1.1.1.23; RXN-8001)
   enzyme: Histidinol dehydrogenase, encoded by hisD (KFKCNJGC_01337)
- androstan-3α,17β-diol + NAD+ => 5-dihydrotestosterone + NADH + H+ (EC 1.1.1.53; 1.1.1.53-RXN)
   enzyme: 3-alpha-(or 20-beta)-hydroxysteroid dehydrogenase, encoded by KFKCNJGC_01343
- xylitol + NAD+ <=> D-xylulose + NADH + H+ (EC 1.1.1.9; D-XYLULOSE-REDUCTASE-RXN)
   enzyme: D-xylulose reductase, encoded by KFKCNJGC_01707
- L-iditol + NAD+ <=> keto-L-sorbose + NADH + H+ (EC 1.1.1.14; L-IDITOL-2-DEHYDROGENASE-RXN)
   enzyme: Sorbitol dehydrogenase, encoded by gutB (KFKCNJGC_01712)
- a long-chain fatty alcohol + H2O + 2 NAD+ <=> a long-chain fatty acid + 2 NADH + 3 H+ (EC 1.1.1.192; LONG-CHAIN-ALCOHOL-DEHYDROGENASE-RXN)
   enzyme: Long-chain-alcohol dehydrogenase 2, encoded by adh2 (KFKCNJGC_01462)
- D-glycerate + NAD+ <=> H+ + hydroxypyruvate + NADH (EC 1.1.1.29; GLYCERATE-DEHYDROGENASE-RXN)
   enzyme: Glycerate dehydrogenase, encoded by hprA_1 (KFKCNJGC_01381), hprA_2 (KFKCNJGC_01719)
- sn-glycerol 3-phosphate + NADP+ <=> H+ + L-glyceraldehyde 3-phosphate + NADPH (EC 1.1.1; RXN0-5410)
   enzyme: L-glyceraldehyde 3-phosphate reductase, encoded by gpr (KFKCNJGC_00401)
- S-adenosyl-L-methionine + a [sulfatase] L-serine => a [sulfatase]-3-oxo-L-alanine + 5'-deoxyadenosine + L-methionine + H+ (EC 1.1.98.7; RXN-20179)
   enzyme: Anaerobic sulfatase-maturating enzyme, encoded by chuR_1 (KFKCNJGC_00349), chuR_2 (KFKCNJGC_00882)
